Glycosylphosphatidylinositol-anchor biosynthesis in Sulfobacillus thermosulfidooxidans DSM 9293

Class: Glycolipid biosynthesis. Proteins placed by automatic annotation (unreviewed entries).

Other members. Genes: SAMN00768000_1510 (A0A1W1WD00), SAMN00768000_2046 (A0A1W1WHC4), SAMN00768000_3028 (A0A1W1WKF7)
